Organism: Mus musculus

Inferred computationally, by protein orthology, from the curated human pathway; names of forms and residue numbers follow that pathway's proteins.

Steps (the source gives no order):

Step 1. ZEB2 binds SP1
Equation: SP1 + ZEB2 => ZEB2:SP1
Compartment: nucleoplasm
Where:
  ZEB2:SP1 = complex of SP1, ZEB2
References, PMID: 22227038, 24130169

Step 2. ILF3 binds HOXC8
Equation: HOXC8 + ILF3 => ILF3:HOXC8
Compartment: nucleoplasm
Where:
  ILF3:HOXC8 = complex of HOXC8, ILF3
References, PMID: 29296180

Participating genes (4): Hoxc8, Ilf3, Sp1, Zeb2

These steps make up the pathway: Regulation of CDH11 gene transcription
Reactome R-MMU-9762293; GO: regulation of DNA-templated transcription (GO:0006355)

Part of: Regulation of CDH11 Expression and Function

References, PMID: 22227038, 22284184, 10320525, 29269046, 23916685, 24003087, 21990376, 35416252, 35197532, 30509494, 25794160, 32463580, 29296180, 16793922, 24648356, 24130169, 11967021, 10933223, 27574697, 34731044, 18594386, 8163513, 29642003, 15699330, 23951053, 9890746, 10760957, 24810778, 30538046